Pathway: Ribosome - Desertifilum tharense
KEGG pathway dtb03010
Organism: Desertifilum tharense (Prokaryotes > Bacteria > Cyanobacteriota > Desertifilum)
Genes are placed on KEGG's reference pathway by orthology. The organism may not use every step.
Only part of this genome's gene assignments is listed here.
Class: Genetic Information Processing > Translation

Genes
- rplJ (BH720_004425): large subunit ribosomal protein L10 [K02864]
- rplK (BH720_003040): large subunit ribosomal protein L11 [K02867]
- rplN (BH720_025880): large subunit ribosomal protein L14 [K02874]
- rplO (BH720_037290): large subunit ribosomal protein L15 [K02876]
- rplP (BH720_025895): large subunit ribosomal protein L16 [K02878]
- rplQ (BH720_037250): large subunit ribosomal protein L17 [K02879]
- rplT (BH720_036195): large subunit ribosomal protein L20 [K02887]
- rplU (BH720_023985): large subunit ribosomal protein L21 [K02888]
- rplX (BH720_025875): large subunit ribosomal protein L24 [K02895]
- rpmA (BH720_023990): large subunit ribosomal protein L27 [K02899]
- rpmB (BH720_006195): large subunit ribosomal protein L28 [K02902]
- rpmC (BH720_037335): large subunit ribosomal protein L29 [K02904]
- rpmE (BH720_037230): 50S ribosomal protein L31 [K02909]
- rpmG (BH720_023525): large subunit ribosomal protein L33 [K02913]
- rpmH (BH720_025480): large subunit ribosomal protein L34 [K02914]
- rpmJ (BH720_037270): 50S ribosomal protein L36 [K02919]
- psbV2 (BH720_017365): large subunit ribosomal protein L9 [K02939]
- rpsM (BH720_037265): small subunit ribosomal protein S13 [K02952]
- rpsO (BH720_019290): small subunit ribosomal protein S15 [K02956]
- rpsR (BH720_033905): small subunit ribosomal protein S18 [K02963]
- rpsS (BH720_025910): small subunit ribosomal protein S19 [K02965]
- rpsU (BH720_002960): small subunit ribosomal protein S21 [K02970]
- rpsU (BH720_021100): small subunit ribosomal protein S21 [K02970]
- rpsU (BH720_034425): small subunit ribosomal protein S21 [K02970]
- rpsC (BH720_037345): small subunit ribosomal protein S3 [K02982]
- rpsG (BH720_022440): small subunit ribosomal protein S7 [K02992]
- rpsH (BH720_025865): small subunit ribosomal protein S8 [K02994]
- rpsI (BH720_037235): 30S ribosomal protein S9 [K02996]
